Protoheme biosynthesis in Lactococcus allomyrinae

Class: Porphyrin-containing compound metabolism. Proteins placed by automatic annotation (unreviewed entries).

Member: coproporphyrinogen III oxidase (coproporphyrin-forming) (EC 1.3.3.15). Genes: hemY (D7I46_02930, A0A387BEW9)
  coproporphyrinogen III + 3 O2 = coproporphyrin III + 3 H2O2 [RHEA:43436]
Member: coproporphyrin ferrochelatase (EC 4.99.1.9). Genes: cpfC (D7I46_02880, A0A387BDI8), hemH (D7I46_02915, A0A387BGJ2)
  Fe-coproporphyrin III + 2 H(+) = coproporphyrin III + Fe(2+) [RHEA:49572]
